# Protein processing in endoplasmic reticulum - Lolium rigidum (rigid ryegrass)
KEGG pathway lrd04141
Organism: Lolium rigidum (rigid ryegrass) (Eukaryotes > Plants > Monocots > Grass family)
Derived from the reference map by orthology, which does not show that the pathway is active here.
Class: Genetic Information Processing > Folding, sorting and degradation

Interactions and regulation (reference wiring, genes placed by orthology)
124704687 [SEC13] binds 124668075 [SEC23]/124707453 [SEC24] and 124660534 [SAR1]/124683555 [SAR1].
124698953 [PREB] activates 124660534 [SAR1]/124683555 [SAR1].
124697345 [ERO1L] activates 124676163 [PDIA1] group (124676163 [PDIA1], 124677419 [PDIA1], 124696320 [PDIA1], 124707692 [PDIA1], 124653087 [PDIA6]).
124680542 [BCAP31]/124680550 [BCAP31]/124708037 [BCAP31] binds the complex of 124649289 [SSR2]/124666183 [SSR2] + 124651651 [SEC61A] group (124651651 [SEC61A], 124686007 [SEC61A], 124654390 [SEC61B], 124680217 [SEC61B], 124699205 [SEC61B], 124684359 [SEC61G], 124686545 [SEC61G]).

Genes
124659190: mannosyl-oligosaccharide glucosidase [K01228; EC 3.2.1.106]
124673830: mannosyl-oligosaccharide alpha-1,2-mannosidase [K01230; EC 3.2.1.113]
124700898: peptide-N4-(N-acetyl-beta-glucosaminyl)asparagine amidase [K01456; EC 3.5.1.52]
124649989: probable disease resistance protein At1g61300 [K03094]
124652483: SKP1-like protein 1 [K03094]
124655126: SKP1-like protein 1 [K03094]
124655455: SKP1-like protein 1 [K03094]
124655523: SKP1-like protein 1 [K03094]
124656040: SKP1-like protein 1 [K03094]
124656570: SKP1-like protein 11 [K03094]
124656615: SKP1-like protein 1 [K03094]
124656619: SKP1-like protein 1 [K03094]
124656713: LOW QUALITY PROTEIN: probable disease resistance protein At1g61190 [K03094]
124656837: SKP1-like protein 1 [K03094]
124657479: SKP1-like protein 1 [K03094]
124657820: SKP1-like protein 1 isoform X1 [K03094]
124664009: SKP1-like protein 4 [K03094]
124664346: LOW QUALITY PROTEIN: probable disease resistance protein At1g61300 [K03094]
124664365: disease resistance protein UNI-like [K03094]
124664392: disease resistance protein UNI-like [K03094]
124664932: SKP1-like protein 4 [K03094]
124664936: SKP1-like protein 4 [K03094]
124665884: probable disease resistance protein At1g61300 [K03094]
124673045: SKP1-like protein 4 [K03094]
124673656: SKP1-like protein 4 [K03094]
124679007: SKP1-like protein 1 [K03094]
124680839: SKP1-like protein 1 [K03094]
124684609: SKP1-like protein 1 [K03094]
124684610: SKP1-like protein 1 [K03094]
124685157: SKP1-like protein 1 [K03094]
124689951: SKP1-like protein 4 [K03094]
124691291: SKP1-like protein 4 [K03094]
124691389: SKP1-like protein 1 [K03094]
124691524: SKP1-like protein 1 [K03094]
124698533: SKP1-like protein 1 [K03094]
124698770: SKP1-like protein 1 [K03094]
124699170: SKP1-like protein 1 [K03094]
124699174: SKP1-like protein 1 [K03094]
124700172: SKP1-like protein 1 [K03094]
124700173: SKP1-like protein 1 [K03094]
124700174: SKP1-like protein 1 [K03094]
124700175: SKP1-like protein 1 [K03094]
124700178: SKP1-like protein 1 [K03094]
124700179: SKP1-like protein 1 [K03094]
124700180: SKP1-like protein 1 isoform X1 [K03094]
124700181: SKP1-like protein 1 [K03094]
124700248: SKP1-like protein 1 [K03094]
124700249: SKP1-like protein 1 isoform X1 [K03094]
124703395: SKP1-like protein 1 [K03094]
124703573: SKP1-like protein 1 [K03094]
124703972: SKP1-like protein 1 [K03094]
124703973: SKP1-like protein 1 [K03094]
124708567: probable disease resistance protein At1g61300 [K03094]
124702246: eukaryotic translation initiation factor 2 subunit alpha homolog [K03237]
124649644: heat shock 70 kDa protein 6, chloroplastic-like [K03283]
124649751: heat shock 70 kDa protein 6, chloroplastic-like [K03283]
124652818: heat shock 70 kDa protein 1-like [K03283]
124653188: heat shock 70 kDa protein 1-like [K03283]
124663331: heat shock cognate 70 kDa protein 2-like [K03283]
124664179: heat shock 70 kDa protein 18-like [K03283]
124680826: heat shock cognate 70 kDa protein 2-like [K03283]
124682140: heat shock cognate 70 kDa protein [K03283]
124689874: heat shock cognate 70 kDa protein-like [K03283]
124690663: heat shock cognate 70 kDa protein-like [K03283]
124696528: heat shock cognate 70 kDa protein-like [K03283]
124701591: heat shock cognate 70 kDa protein 2-like [K03283]
124702098: heat shock cognate 70 kDa protein 2-like [K03283]
124702110: heat shock cognate 70 kDa protein-like [K03283]
124702313: heat shock 70 kDa protein 4-like isoform X1 [K03283]
124702416: heat shock 70 kDa protein 4-like isoform X1 [K03283]
124703151: heat shock 70 kDa protein 1 [K03283]
124703153: heat shock 70 kDa protein 1-like [K03283]
124706159: LOW QUALITY PROTEIN: stromal 70 kDa heat shock-related protein, chloroplastic-like [K03283]
124707604: heat shock 70 kDa protein 4-like [K03283]
124650115: cullin-1-like [K03347]
124708393: cullin-1-like [K03347]
124708881: cullin-1-like [K03347]
124708908: cullin-1 [K03347]
124661924: RING-box protein 1a-like [K03868; EC 2.3.2.32]
124666909: RING-box protein 1a-like [K03868; EC 2.3.2.32]
124688142: RING-box protein 1-like [K03868; EC 2.3.2.32]
124651328: uncharacterized protein LOC124651328 isoform X1 [K04079]
124653403: heat shock protein 81-3 [K04079]
124655440: heat shock protein 81-3 [K04079]
124674152: heat shock protein 90-1-like [K04079]
124677403: heat shock protein 90-1 [K04079]
124686372: heat shock protein 90-1-like [K04079]
124691634: heat shock protein 81-1-like [K04079]
124694710: heat shock protein 81-1-like [K04079]
124703387: heat shock protein 81-1-like [K04079]
124685186: ubiquitin-conjugating enzyme E2 34-like [K04554; EC 2.3.2.23]
124685211: ubiquitin-conjugating enzyme E2 34-like [K04554; EC 2.3.2.23]
124701820: mannosyl-oligosaccharide alpha-1,3-glucosidase [K05546; EC 3.2.1.207]
124652843: ubiquitin-conjugating enzyme E2 5A-like [K06689; EC 2.3.2.23]
124653004: ubiquitin-conjugating enzyme E2 5A-like [K06689; EC 2.3.2.23]
124659681: ubiquitin-conjugating enzyme E2-17 kDa-like [K06689; EC 2.3.2.23]
124660123: ubiquitin-conjugating enzyme E2-17 kDa-like [K06689; EC 2.3.2.23]
124661870: ubiquitin-conjugating enzyme E2 5A [K06689; EC 2.3.2.23]
124674584: ubiquitin-conjugating enzyme E2 28-like [K06689; EC 2.3.2.23]
124681151: ubiquitin-conjugating enzyme E2 5A [K06689; EC 2.3.2.23]
124691166: ubiquitin-conjugating enzyme E2 28 [K06689; EC 2.3.2.23]
124691528: ubiquitin-conjugating enzyme E2 10 [K06689; EC 2.3.2.23]
124691655: ubiquitin-conjugating enzyme E2 28-like [K06689; EC 2.3.2.23]
124692184: ubiquitin-conjugating enzyme E2 28 [K06689; EC 2.3.2.23]
124692760: ubiquitin-conjugating enzyme E2 10 [K06689; EC 2.3.2.23]
124706785: ubiquitin-conjugating enzyme E2-17 kDa-like [K06689; EC 2.3.2.23]
124707686: ubiquitin-conjugating enzyme E2-17 kDa-like [K06689; EC 2.3.2.23]
124661632: dolichyl-diphosphooligosaccharide--protein glycosyltransferase subunit STT3A-like [K07151; EC 2.4.99.18]
124673880: dolichyl-diphosphooligosaccharide--protein glycosyltransferase subunit STT3B-like [K07151; EC 2.4.99.18]
124706833: dolichyl-diphosphooligosaccharide--protein glycosyltransferase subunit STT3A-like [K07151; EC 2.4.99.18]
124684359: protein transport protein Sec61 subunit gamma [K07342]
124686545: protein transport protein Sec61 subunit gamma-like [K07342]
124660534: GTP-binding protein SAR1A [K07953; EC 3.6.5.-]
124683555: GTP-binding protein SAR1A-like [K07953; EC 3.6.5.-]
124659257: calreticulin-3-like [K08057]
124659485: calreticulin-3-like [K08057]
124680302: calreticulin-like [K08057]
124661398: protein kinase C substrate 80K-H [K08288]
124685092: membrane-bound transcription factor site-1 protease [K08653; EC 3.4.21.112]
124670071: serine/threonine-protein kinase/endoribonuclease IRE1 [K08852; EC 2.7.11.1, 3.1.26.-]
124654390: protein transport protein Sec61 subunit beta-like [K09481]
124680217: protein transport protein Sec61 subunit beta-like [K09481]
124699205: protein transport protein Sec61 subunit beta-like [K09481]
124692980: hypoxia up-regulated 1 [K09486]
124653180: heat shock protein 90-5, chloroplastic-like [K09487]
124647928: heat shock 70 kDa protein BIP5-like [K09490; EC 5.6.1.10]
124648045: heat shock 70 kDa protein BIP5-like [K09490; EC 5.6.1.10]
124648827: heat shock 70 kDa protein BIP5-like [K09490; EC 5.6.1.10]
124656331: luminal-binding protein 5-like [K09490; EC 5.6.1.10]
124666377: heat shock 70 kDa protein BIP5-like [K09490; EC 5.6.1.10]
124673207: heat shock 70 kDa protein BIP4-like [K09490; EC 5.6.1.10]
124673419: heat shock 70 kDa protein BIP5-like [K09490; EC 5.6.1.10]
124676953: heat shock 70 kDa protein BIP5-like [K09490; EC 5.6.1.10]
124681698: heat shock 70 kDa protein BIP5-like [K09490; EC 5.6.1.10]
124691470: luminal-binding protein 3-like [K09490; EC 5.6.1.10]
124692446: chaperone protein dnaJ A6-like isoform X1 [K09503]
124703759: dnaJ protein homolog [K09503]
124703770: dnaJ protein homolog [K09503]
124704484: dnaJ protein homolog isoform X1 [K09503]
124704508: dnaJ protein homolog [K09503]
124650554: chaperone protein dnaJ 49-like [K09518]
124671311: translocation protein SEC63 [K09540]
124646974: E3 ubiquitin-protein ligase CHIP-like [K09561; EC 2.3.2.27]
124683280: E3 ubiquitin-protein ligase CHIP-like [K09561; EC 2.3.2.27]
124691000: E3 ubiquitin-protein ligase CHIP-like [K09561; EC 2.3.2.27]
124676163: protein disulfide isomerase-like 5-2 [K09580; EC 5.3.4.1]
124677419: protein disulfide isomerase-like 5-2 [K09580; EC 5.3.4.1]
124696320: protein disulfide isomerase-like 1-4 [K09580; EC 5.3.4.1]
124707692: protein disulfide isomerase-like 1-4 [K09580; EC 5.3.4.1]
124653087: protein disulfide isomerase-like 2-3 [K09584; EC 5.3.4.1]
124693105: ER degradation enhancer, mannosidase alpha-like 1 [K10084]
124693635: ER degradation enhancer, mannosidase alpha-like 2 [K10085]
124684312: protein OS-9 [K10088]
124650363: ubiquitin-conjugating enzyme E2 7-like [K10575; EC 2.3.2.23]
124682139: ubiquitin-conjugating enzyme E2 7 [K10575; EC 2.3.2.23]
124707619: ubiquitin-conjugating enzyme E2 7-like [K10575; EC 2.3.2.23]
124680719: ubiquitin-conjugating enzyme E2 32 [K10578; EC 2.3.2.23]
124661785: probable ubiquitin conjugation factor E4 [K10597; EC 2.3.2.27]
124693231: probable ubiquitin conjugation factor E4 [K10597; EC 2.3.2.27]
124702680: probable ubiquitin conjugation factor E4 [K10597; EC 2.3.2.27]
124665132: ERAD-associated E3 ubiquitin-protein ligase HRD1-like [K10601; EC 2.3.2.27]
124682641: ERAD-associated E3 ubiquitin-protein ligase HRD1-like isoform X1 [K10601; EC 2.3.2.27]
124683293: ERAD-associated E3 ubiquitin-protein ligase HRD1-like isoform X1 [K10601; EC 2.3.2.27]
124670031: E3 ubiquitin protein ligase RIN2-like [K10636; EC 2.3.2.36]
124674545: E3 ubiquitin protein ligase RIN2-like [K10636; EC 2.3.2.36]
124648103: probable E3 ubiquitin ligase SUD1 [K10661; EC 2.3.2.27]
124648141: probable E3 ubiquitin ligase SUD1 [K10661; EC 2.3.2.27]
124648150: probable E3 ubiquitin ligase SUD1 [K10661; EC 2.3.2.27]
124649263: probable E3 ubiquitin ligase SUD1 isoform X1 [K10661; EC 2.3.2.27]
124663787: probable E3 ubiquitin ligase SUD1 [K10661; EC 2.3.2.27]
124663981: probable E3 ubiquitin ligase SUD1 [K10661; EC 2.3.2.27]
124664962: probable E3 ubiquitin ligase SUD1 [K10661; EC 2.3.2.27]
124667407: probable E3 ubiquitin ligase SUD1 [K10661; EC 2.3.2.27]
124691915: probable E3 ubiquitin ligase SUD1 [K10661; EC 2.3.2.27]
124692244: probable E3 ubiquitin ligase SUD1 [K10661; EC 2.3.2.27]
124699709: probable E3 ubiquitin ligase SUD1 isoform X1 [K10661; EC 2.3.2.27]
124701614: probable E3 ubiquitin ligase SUD1 isoform X1 [K10661; EC 2.3.2.27]
124650462: breast cancer type 1 susceptibility protein homolog [K10666; EC 2.3.2.27]
124651984: E3 ubiquitin-protein ligase RNF5-like [K10666; EC 2.3.2.27]
124652482: E3 ubiquitin-protein ligase RNF5-like [K10666; EC 2.3.2.27]
124659760: uncharacterized protein LOC124659760 [K10666; EC 2.3.2.27]
124666195: uncharacterized protein LOC124666195 [K10666; EC 2.3.2.27]
124669393: E3 ubiquitin-protein ligase RMA1H1-like [K10666; EC 2.3.2.27]
124678856: E3 ubiquitin-protein ligase RMA1H1-like [K10666; EC 2.3.2.27]
124680330: E3 ubiquitin-protein ligase RNF185-like [K10666; EC 2.3.2.27]
124699995: E3 ubiquitin-protein ligase RNF185-like [K10666; EC 2.3.2.27]
124707666: uncharacterized protein LOC124707666 [K10666; EC 2.3.2.27]
124652259: probable ubiquitin receptor RAD23 isoform X1 [K10839]
124680529: ubiquitin receptor RAD23d-like [K10839]
124682898: probable ubiquitin receptor RAD23 isoform X1 [K10839]
124691845: ubiquitin receptor RAD23b-like isoform X1 [K10839]
124695864: ubiquitin receptor RAD23d-like [K10839]
124697345: ERO1-like protein alpha [K10950; EC 1.8.4.-]
124651651: protein transport protein Sec61 subunit alpha-like [K10956]
124686007: preprotein translocase subunit SECY, chloroplastic-like [K10956]
124667885: putative ataxin-3 homolog [K11863; EC 3.4.22.-]
124667890: putative ataxin-3 homolog [K11863; EC 3.4.22.-]
124692266: uncharacterized protein LOC124692266 isoform X1 [K12275]
124665671: dolichyl-diphosphooligosaccharide--protein glycosyltransferase subunit 2 [K12667]
124680363: dolichyl-diphosphooligosaccharide---protein glycosyltransferase subunit DDOST/WBP1 [K12670]
124649289: translocon-associated protein subunit beta-like [K13250]
124666183: translocon-associated protein subunit beta-like [K13250]
124663792: cell division cycle protein 48 homolog [K13525]
124663927: cell division cycle protein 48 homolog [K13525]
124667170: cell division control protein 48 homolog D-like [K13525]
124672162: cell division cycle protein 48 homolog [K13525]
124672524: cell division cycle protein 48 homolog [K13525]
124647774: 26.2 kDa heat shock protein, mitochondrial-like [K13993]
124659596: 16.9 kDa class I heat shock protein 1-like [K13993]
124659597: 16.9 kDa class I heat shock protein 1-like [K13993]
124661763: 16.9 kDa class I heat shock protein 1-like [K13993]
124661909: 16.9 kDa class I heat shock protein 1-like [K13993]
124665556: 16.9 kDa class I heat shock protein 1-like [K13993]
124666331: 17.9 kDa heat shock protein 2-like [K13993]
124669429: 23.2 kDa heat shock protein-like [K13993]
124672119: 26.2 kDa heat shock protein, mitochondrial-like [K13993]
124672129: 23.2 kDa heat shock protein-like [K13993]
124676760: 18.8 kDa class V heat shock protein-like [K13993]
124686053: 18.9 kDa heat shock protein-like [K13993]
124690476: 26.2 kDa heat shock protein, mitochondrial-like [K13993]
124699598: 21.9 kDa heat shock protein-like [K13993]
124702028: 17.4 kDa class I heat shock protein-like [K13993]
124705430: 26.2 kDa heat shock protein, mitochondrial-like [K13993]
124698953: SEC12-like protein 2 [K14003]
124704687: protein transport protein SEC13 homolog B-like [K14004]
124668075: protein transport protein SEC23-like [K14006]
124707453: protein transport protein Sec24-like At3g07100 [K14007]
124680542: B-cell receptor-associated protein 31-like [K14009]
124680550: B-cell receptor-associated protein 31-like [K14009]
124708037: uncharacterized protein LOC124708037 [K14009]
124673300: phospholipase A-2-activating protein [K14018]
124702735: probable dolichyl-diphosphooligosaccharide--protein glycosyltransferase subunit 3 [K19478]
